UDP-alpha-D-glucuronate biosynthesis in Candolleomyces aberdarensis

Class: Nucleotide-sugar biosynthesis. Proteins placed by automatic annotation (unreviewed entries).

Sub-pathway: UDP-alpha-D-glucuronate from UDP-alpha-D-glucose
Step 1 of 1: UDP-glucose 6-dehydrogenase (EC 1.1.1.22). Genes: EST38_g12514 (A0A4Q2D3D3), EST38_g1389 (A0A4Q2DY93)
  UDP-alpha-D-glucose + 2 NAD(+) + H2O = UDP-alpha-D-glucuronate + 2 NADH + 3 H(+) [RHEA:23596]
